# Carbapenem biosynthesis - Bombiscardovia apis
KEGG pathway bapk00332
Organism: Bombiscardovia apis (Prokaryotes > Bacteria > Actinomycetota > Bombiscardovia)
Genes are placed on KEGG's reference pathway by orthology. The organism may not use every step.
Only part of this genome's gene assignments is listed here.
Class: Metabolism > Biosynthesis of other secondary metabolites

Reactions
- L-Glutamate => L-Glutamyl 5-phosphate. ATP + L-Glutamate <=> ADP + L-Glutamyl 5-phosphate (R00239, EC 2.7.2.11). Catalysed by glutamate 5-kinase: proB (KIMH_01870).
- L-Glutamyl 5-phosphate => L-Glutamate 5-semialdehyde. L-Glutamate 5-semialdehyde + Orthophosphate + NADP+ <=> L-Glutamyl 5-phosphate + NADPH + H+ (R03313, EC 1.2.1.41). Catalysed by glutamate-5-semialdehyde dehydrogenase: proA (KIMH_08520).
